Cellular respiration > oxidative phosphorylation > NADH dehydrogenase complex > non-core modules > alpha subcomplex
Populus trichocarpa, MapMan bin assignment (PLAZA 5.0)

Identifier: 2.4.1.4.1
Parent bin: Cellular respiration > oxidative phosphorylation > NADH dehydrogenase complex > non-core modules
Child terms with annotated genes: Cellular respiration > oxidative phosphorylation > NADH dehydrogenase complex > non-core modules > alpha subcomplex > component NDUFA1 (1); Cellular respiration > oxidative phosphorylation > NADH dehydrogenase complex > non-core modules > alpha subcomplex > component NDUFA13 (2); Cellular respiration > oxidative phosphorylation > NADH dehydrogenase complex > non-core modules > alpha subcomplex > component NDUFA2 (2); Cellular respiration > oxidative phosphorylation > NADH dehydrogenase complex > non-core modules > alpha subcomplex > component NDUFA3 (2); Cellular respiration > oxidative phosphorylation > NADH dehydrogenase complex > non-core modules > alpha subcomplex > component NDUFA5 (2); Cellular respiration > oxidative phosphorylation > NADH dehydrogenase complex > non-core modules > alpha subcomplex > component NDUFA6 (1); Cellular respiration > oxidative phosphorylation > NADH dehydrogenase complex > non-core modules > alpha subcomplex > component NDUFA7 (1); Cellular respiration > oxidative phosphorylation > NADH dehydrogenase complex > non-core modules > alpha subcomplex > component NDUFA8 (2); Cellular respiration > oxidative phosphorylation > NADH dehydrogenase complex > non-core modules > alpha subcomplex > component NDUFA9 (2); Cellular respiration > oxidative phosphorylation > NADH dehydrogenase complex > non-core modules > alpha subcomplex > component NDUFA12 (1)

Cellular respiration > oxidative phosphorylation > NADH dehydrogenase complex > non-core modules > alpha subcomplex > component NDUFA1 (1):
- LOC7472493 (NADH dehydrogenase [ubiquinone] 1 alpha subcomplex subunit 1)

Cellular respiration > oxidative phosphorylation > NADH dehydrogenase complex > non-core modules > alpha subcomplex > component NDUFA13 (2):
LOC7460535, LOC7481236

Cellular respiration > oxidative phosphorylation > NADH dehydrogenase complex > non-core modules > alpha subcomplex > component NDUFA2 (2):
LOC18094483, LOC7496509

Cellular respiration > oxidative phosphorylation > NADH dehydrogenase complex > non-core modules > alpha subcomplex > component NDUFA3 (2):
- Potri.014G100250
- LOC7457406 (uncharacterized LOC7457406)

Cellular respiration > oxidative phosphorylation > NADH dehydrogenase complex > non-core modules > alpha subcomplex > component NDUFA5 (2):
LOC18106445, LOC7468351

Cellular respiration > oxidative phosphorylation > NADH dehydrogenase complex > non-core modules > alpha subcomplex > component NDUFA6 (1):
LOC18094349

Cellular respiration > oxidative phosphorylation > NADH dehydrogenase complex > non-core modules > alpha subcomplex > component NDUFA7 (1):
LOC7472607

Cellular respiration > oxidative phosphorylation > NADH dehydrogenase complex > non-core modules > alpha subcomplex > component NDUFA8 (2):
- LOC7469092 (NADH dehydrogenase [ubiquinone] 1 alpha subcomplex subunit 8-B)
- LOC7498009 (NADH dehydrogenase [ubiquinone] 1 alpha subcomplex subunit 8-B)

Cellular respiration > oxidative phosphorylation > NADH dehydrogenase complex > non-core modules > alpha subcomplex > component NDUFA9 (2):
- LOC7459537 (NADH dehydrogenase [ubiquinone] 1 alpha subcomplex subunit 9, mitochondrial)
- LOC7464409 (NADH dehydrogenase [ubiquinone] 1 alpha subcomplex subunit 9, mitochondrial)

Cellular respiration > oxidative phosphorylation > NADH dehydrogenase complex > non-core modules > alpha subcomplex > component NDUFA12 (1):
LOC18108303
